MapMan bin: Protein modification > glycosylation > N-linked glycosylation > dolichol-phosphate biosynthesis > dolichol kinase (DOK)
Species: Lactuca sativa
Database: MapMan bin assignment (PLAZA 5.0)
Identifier: 18.1.1.1.4
Parent bin: Protein modification > glycosylation > N-linked glycosylation > dolichol-phosphate biosynthesis

Genes assigned to this bin (1):
- Lsat_1_v5_gn_1_63021
